CNDP2
Organism: Homo sapiens

Predicted complexes listed under this subunit:
1. GAS2L2, CNDP2 [hu.MAP3]
2. SLC16A10, CNDP1, CNDP2 [hu.MAP3]
3. GSH degradosomal complex: CNDP1, CNDP2 [Compleat, hu.MAP3; PMID 17179087]